Pentose phosphate pathway in Streptomyces angustmyceticus

Class: Carbohydrate degradation. Proteins placed by automatic annotation (unreviewed entries).

Sub-pathway: D-glyceraldehyde 3-phosphate and beta-D-fructose 6-phosphate from D-ribose 5-phosphate and D-xylulose 5-phosphate (non-oxidative stage)
Step 2 of 3: transaldolase (EC 2.2.1.2). Genes: tal2 (San01_51530, A0A5J4LQK6)
  D-sedoheptulose 7-phosphate + D-glyceraldehyde 3-phosphate = D-erythrose 4-phosphate + beta-D-fructose 6-phosphate [RHEA:17053]

Sub-pathway: D-ribulose 5-phosphate from D-glucose 6-phosphate (oxidative stage)
Step 1 of 3: glucose-6-phosphate dehydrogenase (NADP(+)) (EC 1.1.1.49); glucose-6-phosphate dehydrogenase [NAD(P)(+)] (EC 1.1.1.363). Genes: zwf (San01_51520, A0A5J4LJI4)
  D-glucose 6-phosphate + NADP(+) = 6-phospho-D-glucono-1,5-lactone + NADPH + H(+) [RHEA:15841]
Step 2 of 3: 6-phosphogluconolactonase (EC 3.1.1.31). Genes: pgl (San01_51500, A0A5J4LKW9)
  6-phospho-D-glucono-1,5-lactone + H2O = 6-phospho-D-gluconate + H(+) [RHEA:12556]
